Naphthalene degradation - Pseudodesulfovibrio sediminis
KEGG pathway psef00626
Organism: Pseudodesulfovibrio sediminis (Prokaryotes > Bacteria > Thermodesulfobacteriota > Pseudodesulfovibrio)
Projected from a reference pathway through KEGG orthologs, so not all of it need apply to this organism.
Class: Metabolism > Xenobiotics biodegradation and metabolism

Reactions:
* 1-Hydroxymethylnaphthalene => 1-Naphthaldehyde. 1-Hydroxymethylnaphthalene + NAD+ <=> 1-Naphthaldehyde + NADH + H+ (R06917, EC 1.1.1.1). Catalysed by alcohol dehydrogenase: PSDVSF_06260, PSDVSF_30280; alcohol dehydrogenase: PSDVSF_24880, PSDVSF_30250.
* (2-Naphthyl)methanol => 2-Naphthaldehyde. (2-Naphthyl)methanol + NAD+ <=> 2-Naphthaldehyde + NADH + H+ (R06927, EC 1.1.1.1). Catalysed by alcohol dehydrogenase: PSDVSF_06260, PSDVSF_30280; alcohol dehydrogenase: PSDVSF_24880, PSDVSF_30250.
